A KEGG organism pathway
Organism: Rhodococcus indonesiensis (Prokaryotes > Bacteria > Actinomycetota > Rhodococcus)
Derived from the reference map by orthology, which does not show that the pathway is active here.
Only part of this genome's gene assignments is listed here.

Genes:
  secG (ACM26Y_12300): preprotein translocase subunit SecG [K03075]
  secY (ACM26Y_17255): preprotein translocase subunit SecY [K03076]

This pathway is Quorum sensing - Rhodococcus indonesiensis.
KEGG pathway rio02024
Class: Cellular Processes > Cellular community - prokaryotes
